L-methionine biosynthesis via de novo pathway in Mucilaginibacter aquatilis

Class: Amino-acid biosynthesis. Proteins placed by automatic annotation (unreviewed entries).

Sub-pathway: L-homocysteine from O-succinyl-L-homoserine
Step 1 of 1. Genes: metZ (GO816_12010, A0A6I4I9W3)
  O-succinyl-L-homoserine + hydrogen sulfide = L-homocysteine + succinate [RHEA:27826]

Sub-pathway: L-homoserine from L-aspartate
Step 1 of 3: aspartate kinase (EC 2.7.2.4). Genes: GO816_18445 (A0A6I4IHN7)
  L-aspartate + ATP = 4-phospho-L-aspartate + ADP [RHEA:23776]
Step 1 of 3: aspartate kinase (EC 2.7.2.4); homoserine dehydrogenase (EC 1.1.1.3). Genes: thrA (GO816_04470, A0A6I4IQ33)
  L-aspartate + ATP = 4-phospho-L-aspartate + ADP [RHEA:23776]
  L-homoserine + NAD(+) = L-aspartate 4-semialdehyde + NADH + H(+) [RHEA:15757]
  L-homoserine + NADP(+) = L-aspartate 4-semialdehyde + NADPH + H(+) [RHEA:15761]
Step 2 of 3: aspartate-semialdehyde dehydrogenase (EC 1.2.1.11). Genes: asd (GO816_13770, A0A6I4IEH8)
  L-aspartate 4-semialdehyde + phosphate + NADP(+) = 4-phospho-L-aspartate + NADPH + H(+) [RHEA:24284]
Step 3 of 3: homoserine dehydrogenase (EC 1.1.1.3). Genes: GO816_14525 (A0A6I4IG61)
  L-homoserine + NADP(+) = L-aspartate 4-semialdehyde + NADPH + H(+) [RHEA:15761]

Sub-pathway: L-methionine from L-homocysteine (MetH route)
Step 1 of 1: methionine synthase (EC 2.1.1.13). Genes: metH (GO816_13165, A0A6I4IFC4)
  (6S)-5-methyl-5,6,7,8-tetrahydrofolate + L-homocysteine = (6S)-5,6,7,8-tetrahydrofolate + L-methionine [RHEA:11172]

Sub-pathway: O-acetyl-L-homoserine from L-homoserine
Step 1 of 1: homoserine O-acetyltransferase (EC 2.3.1.31). Genes: metX (GO816_14530, A0A6I4IAU1)
  L-homoserine + acetyl-CoA = O-acetyl-L-homoserine + CoA [RHEA:13701]
